A KEGG organism pathway
Organism: Clostridium butyricum (Prokaryotes > Bacteria > Clostridia > Clostridium)
The steps and any description are KEGG's general ones. This genome's genes are matched to them by orthology.

[Reaction sequence 1]
1. D-Fructose 6-phosphate => D-Glucosamine 6-phosphate. L-Glutamine + D-Fructose 6-phosphate <=> L-Glutamate + D-Glucosamine 6-phosphate (R00768, EC 2.6.1.16). Catalysed by glutamine---fructose-6-phosphate transaminase (isomerizing): ATN24_02860.
2. D-Glucosamine 6-phosphate <=> alpha-D-Glucosamine 1-phosphate. alpha-D-Glucosamine 1-phosphate <=> D-Glucosamine 6-phosphate (R02060, EC 5.4.2.10). Catalysed by phosphoglucosamine mutase: ATN24_02745.
3. alpha-D-Glucosamine 1-phosphate => N-Acetyl-alpha-D-glucosamine 1-phosphate. Acetyl-CoA + alpha-D-Glucosamine 1-phosphate <=> CoA + N-Acetyl-alpha-D-glucosamine 1-phosphate (R05332, EC 2.3.1.157). Catalysed by bifunctional UDP-N-acetylglucosamine pyrophosphorylase / glucosamine-1-phosphate N-acetyltransferase: glmU (ATN24_01955).
4. N-Acetyl-alpha-D-glucosamine 1-phosphate => UDP-N-acetyl-alpha-D-glucosamine. UTP + N-Acetyl-alpha-D-glucosamine 1-phosphate <=> Diphosphate + UDP-N-acetyl-alpha-D-glucosamine (R00416, EC 2.7.7.23). Catalysed by bifunctional UDP-N-acetylglucosamine pyrophosphorylase / glucosamine-1-phosphate N-acetyltransferase: glmU.
5. UDP-N-acetyl-alpha-D-glucosamine => UDP-N-acetyl-3-(1-carboxyvinyl)-D-glucosamine. Phosphoenolpyruvate + UDP-N-acetyl-alpha-D-glucosamine <=> UDP-N-acetyl-3-(1-carboxyvinyl)-D-glucosamine + Orthophosphate (R00660, EC 2.5.1.7). Catalysed by UDP-N-acetylglucosamine 1-carboxyvinyltransferase: ATN24_01150, ATN24_03835.
6. UDP-N-acetyl-3-(1-carboxyvinyl)-D-glucosamine => UDP-N-acetylmuramate. UDP-N-acetylmuramate + NAD+ <=> UDP-N-acetyl-3-(1-carboxyvinyl)-D-glucosamine + NADH + H+ (R03191, EC 1.3.1.98). Catalysed by UDP-N-acetylmuramate dehydrogenase: murB (ATN24_00100). Alternatively: UDP-N-acetylmuramate + NADP+ <=> UDP-N-acetyl-3-(1-carboxyvinyl)-D-glucosamine + NADPH + H+ (R03192, EC 1.3.1.98). Catalysed by UDP-N-acetylmuramate dehydrogenase: murB.

[Reaction sequence 2]
1. alpha-D-Galactose => alpha-D-Galactose 1-phosphate. ATP + alpha-D-Galactose <=> ADP + alpha-D-Galactose 1-phosphate (R01092, EC 2.7.1.6). Catalysed by galactokinase: ATN24_14765.
2. alpha-D-Galactose 1-phosphate <=> UDP-alpha-D-galactose. UDP-glucose + alpha-D-Galactose 1-phosphate <=> D-Glucose 1-phosphate + UDP-alpha-D-galactose (R00955, EC 2.7.7.12). Catalysed by UDPglucose--hexose-1-phosphate uridylyltransferase: ATN24_14775.

[Reaction sequence 3 (genes listed for only part of it)]
1. alpha-D-Glucose => alpha-D-Glucose 6-phosphate. ATP + alpha-D-Glucose <=> ADP + alpha-D-Glucose 6-phosphate (R01786, EC 2.7.1.2). Catalysed by glucokinase: ATN24_14700.
2. alpha-D-Glucose 6-phosphate <=> D-Glucose 1-phosphate. D-Glucose 1-phosphate <=> alpha-D-Glucose 6-phosphate (R00959, EC 5.4.2.2). Catalysed by phosphoglucomutase: ATN24_06590.
3. D-Glucose 1-phosphate <=> UDP-glucose. Reaction R00289. No gene is listed for this step.

[Reaction sequence 4 (genes listed for only part of it)]
1. D-Fructose 6-phosphate <=> D-Mannose 6-phosphate. D-Mannose 6-phosphate <=> D-Fructose 6-phosphate (R00772, EC 5.3.1.8). Catalysed by mannose-6-phosphate isomerase: ATN24_15285.
2. D-Mannose 6-phosphate <=> D-Mannose 1-phosphate. Reaction R01818. No gene is listed for this step.
3. D-Mannose 1-phosphate <=> GDP-mannose. GTP + D-Mannose 1-phosphate <=> Diphosphate + GDP-mannose (R00885, EC 2.7.7.13). Catalysed by mannose-1-phosphate guanylyltransferase: ATN24_03080, ATN24_16360, ATN24_12750.

[Further reactions]
  1,6-Anhydro-N-acetyl-beta-muramate => N-Acetylmuramic acid 6-phosphate. ATP + 1,6-Anhydro-N-acetyl-beta-muramate + H2O <=> ADP + N-Acetylmuramic acid 6-phosphate (R12755, EC 2.7.1.170). Catalysed by anhydro-N-acetylmuramic acid kinase: ATN24_19695.
  UDP-glucose => UDP-glucuronate. UDP-glucose + H2O + 2 NAD+ <=> UDP-glucuronate + 2 NADH + 2 H+ (R00286, EC 1.1.1.22). Catalysed by UDPglucose 6-dehydrogenase: ATN24_12755.
  UDP-glucose <=> UDP-alpha-D-galactose (R00291, EC 5.1.3.2). Catalysed by UDP-glucose 4-epimerase: ATN24_16300, ATN24_14770.
  D-Glucosamine 6-phosphate => D-Fructose 6-phosphate. D-Glucosamine 6-phosphate + H2O <=> D-Fructose 6-phosphate + Ammonia (R00765, EC 3.5.99.6). Catalysed by glucosamine-6-phosphate deaminase: ATN24_19275.
  UDP-N-acetyl-alpha-D-glucosamine <=> UDP-N-acetyl-D-mannosamine (R00420, EC 5.1.3.14). Catalysed by UDP-N-acetylglucosamine 2-epimerase (non-hydrolysing): ATN24_16495, ATN24_03770.
  N-Acetyl-D-mannosamine 6-phosphate <=> N-Acetyl-D-glucosamine 6-phosphate. N-Acetyl-D-glucosamine 6-phosphate <=> N-Acetyl-D-mannosamine 6-phosphate (R02087, EC 5.1.3.9). Catalysed by N-acylglucosamine-6-phosphate 2-epimerase: ATN24_15395, ATN24_16075.
  N-Acetyl-D-glucosamine 6-phosphate => D-Glucosamine 6-phosphate. N-Acetyl-D-glucosamine 6-phosphate + H2O <=> D-Glucosamine 6-phosphate + Acetate (R02059, EC 3.5.1.25). Catalysed by N-acetylglucosamine-6-phosphate deacetylase: ATN24_03090, ATN24_03455.
  N-Acetyl-D-glucosamine => N-Acetyl-D-glucosamine 6-phosphate. Protein N(pi)-phospho-L-histidine + N-Acetyl-D-glucosamine <=> Protein histidine + N-Acetyl-D-glucosamine 6-phosphate (R05199, EC 2.7.1.193). Catalysed by sugar PTS system EIIA component: ATN24_17600, ATN24_00500; N-acetylglucosamine PTS system EIICBA or EIICB component: ATN24_15170.
  N-Acetylmuramic acid 6-phosphate <=> N-Acetyl-D-glucosamine 6-phosphate. (R)-Lactate + N-Acetyl-D-glucosamine 6-phosphate <=> N-Acetylmuramic acid 6-phosphate + H2O (R08555, EC 4.2.1.126). Catalysed by N-acetylmuramic acid 6-phosphate etherase: murQ (ATN24_19735).
  N-Acetylmuramate => N-Acetylmuramic acid 6-phosphate. N-Acetylmuramate + Protein N(pi)-phospho-L-histidine <=> N-Acetylmuramic acid 6-phosphate + Protein histidine (R08559, EC 2.7.1.192). Catalysed by sugar PTS system EIIA component: ATN24_17600, ATN24_00500.
  alpha-D-Glucose 6-phosphate <=> beta-D-Fructose 6-phosphate (R02740, EC 5.3.1.9). Catalysed by glucose-6-phosphate isomerase: ATN24_03245.
  alpha-D-Glucose 6-phosphate <=> D-Fructose 6-phosphate (R13199, EC 5.3.1.9). Catalysed by glucose-6-phosphate isomerase: ATN24_03245.
  D-Glucose 1-phosphate <=> ADP-glucose. ATP + D-Glucose 1-phosphate <=> Diphosphate + ADP-glucose (R00948, EC 2.7.7.27). Catalysed by glucose-1-phosphate adenylyltransferase: ATN24_00460, glgC (ATN24_00465).
  D-Glucose 1-phosphate <=> CDP-glucose. CTP + D-Glucose 1-phosphate <=> Diphosphate + CDP-glucose (R00956, EC 2.7.7.33). Catalysed by glucose-1-phosphate cytidylyltransferase: ATN24_04280.
  1,4-beta-D-Xylan => D-Xylose. D-Xylose + 1,4-beta-D-Xylan <=> 1,4-beta-D-Xylan + H2O (R01433, EC 3.2.1.37). Catalysed by xylan 1,4-beta-xylosidase: ATN24_18875.
  D-Mannose => D-Mannose 6-phosphate. Protein N(pi)-phospho-L-histidine + D-Mannose <=> Protein histidine + D-Mannose 6-phosphate (R02630, EC 2.7.1.191). Catalysed by mannose PTS system EIIAB component: ATN24_18280; mannose PTS system EIIC component: ATN24_20020, ATN24_18285; mannose PTS system EIID component: ATN24_18290.
  D-Fructose => D-Fructose 6-phosphate. ATP + D-Fructose <=> ADP + D-Fructose 6-phosphate (R00760, EC 2.7.1.4). Catalysed by fructokinase: ATN24_00805.
  D-Glucose => alpha-D-Glucose 6-phosphate. Protein N(pi)-phospho-L-histidine + D-Glucose <=> Protein histidine + alpha-D-Glucose 6-phosphate (R02738, EC 2.7.1.199). Catalysed by sugar PTS system EIIA component: ATN24_17600, ATN24_00500; glucose PTS system EIICBA or EIICB component: ATN24_00505.

[Other genes on the map]
  ATN24_15415: dihydrodipicolinate synthase family protein [K01639; EC 4.1.3.3]
  ATN24_16080: N-acetylneuraminate lyase [K01639; EC 4.1.3.3]
  ATN24_00220: UDP-N-acetyl-D-glucosamine dehydrogenase [K13015; EC 1.1.1.136]
  ATN24_15725: oxidoreductase [K13020; EC 1.1.1.335]
  ATN24_00225: hexapeptide transferase [K13018; EC 2.3.1.201]
  ATN24_15745: UDP-N-acetyl glucosamine 2-epimerase [K13019; EC 5.1.3.23]
  ATN24_04285: sugar dehydratase [K01709; EC 4.2.1.45]

Name of this pathway: Amino sugar and nucleotide sugar metabolism - Clostridium butyricum
KEGG pathway cbut00520
Class: Metabolism > Glycan biosynthesis and metabolism

[Modules complete in this genome]
  UDP-Gal biosynthesis, Gal => UDP-Gal (M00554)
  UDP-GlcNAc biosynthesis, prokaryotes, Fru-6P => UDP-GlcNAc (M00909)
  UDP-MurNAc biosynthesis, Fru-6P => UDP-MurNAc (M00995)
